Organism: Cucumis melo. Proteins placed by automatic annotation (unreviewed entries).

Sub-pathway: 2-oxobutanoate from L-threonine
Step 1 of 1: threonine ammonia-lyase (EC 4.3.1.19). Genes: LOC103500853 (A0A1S3CH38), LOC103500854 (A0A1S3CHM7)
  L-threonine = 2-oxobutanoate + NH4(+) [RHEA:22108]

Sub-pathway: L-isoleucine from 2-oxobutanoate
Step 1 of 4: acetolactate synthase (EC 2.2.1.6). Genes: LOC103502317 (A0A1S3CLF6)
  2 pyruvate + H(+) = (2S)-2-acetolactate + CO2 [RHEA:25249]
Step 2 of 4: ketol-acid reductoisomerase (NADP(+)) (EC 1.1.1.86); ketol-acid reductoisomerase [NAD(P)(+)] (EC 1.1.1.383). Genes: LOC103495472 (A0A1S3C039)
  (2R)-2,3-dihydroxy-3-methylbutanoate + NADP(+) = (2S)-2-acetolactate + NADPH + H(+) [RHEA:22068]
  (2R,3R)-2,3-dihydroxy-3-methylpentanoate + NADP(+) = (S)-2-ethyl-2-hydroxy-3-oxobutanoate + NADPH + H(+) [RHEA:13493]
Step 3 of 4: dihydroxy-acid dehydratase (EC 4.2.1.9). Genes: LOC103483500 (A0A1S3AVX2)
  (2R)-2,3-dihydroxy-3-methylbutanoate = 3-methyl-2-oxobutanoate + H2O [RHEA:24809]
  (2R,3R)-2,3-dihydroxy-3-methylpentanoate = (S)-3-methyl-2-oxopentanoate + H2O [RHEA:27694]

Not placed at a step:
Other members. Genes: LOC103487207 (A0A1S3B8L7), LOC103491925 (A0A1S3BPI4)

Pathway: L-isoleucine biosynthesis (amino-acid biosynthesis) in Cucumis melo.
